Organism: Petunia inflata
Source: PlantRegMap
Method: promoter scan with the factor's binding motif, no further support

Genes with the motif in their promoter (311):
Peinf101Ctg12795503g00001, Peinf101Ctg13571718g00001, Peinf101Ctg13798249g00004, Peinf101Scf00001g06027, Peinf101Scf00001g19022, Peinf101Scf00019g10043, Peinf101Scf00019g11018, Peinf101Scf00019g19016, Peinf101Scf00032g15005, Peinf101Scf00035g08004, Peinf101Scf00039g08009, Peinf101Scf00039g26017, Peinf101Scf00041g15003, Peinf101Scf00049g16014, Peinf101Scf00055g07021, Peinf101Scf00055g08022, Peinf101Scf00055g11022, Peinf101Scf00056g03013, Peinf101Scf00058g08014, Peinf101Scf00060g01011, Peinf101Scf00060g12025, Peinf101Scf00061g02028, Peinf101Scf00076g07018, Peinf101Scf00077g08025, Peinf101Scf00084g09034,
Peinf101Scf00086g06003, Peinf101Scf00094g16005, Peinf101Scf00095g06002, Peinf101Scf00101g01031, Peinf101Scf00107t05001, Peinf101Scf00121g10014, Peinf101Scf00121g11017, Peinf101Scf00129g03003, Peinf101Scf00131g00007, Peinf101Scf00137g03008, Peinf101Scf00138g02019, Peinf101Scf00145g17002, Peinf101Scf00146g08014, Peinf101Scf00167g09010, Peinf101Scf00176t00001, Peinf101Scf00191g47025, Peinf101Scf00197g02009, Peinf101Scf00197g24013, Peinf101Scf00197t02001, Peinf101Scf00206g00006, Peinf101Scf00206g01010, Peinf101Scf00231g19038, Peinf101Scf00232g09033, Peinf101Scf00236g09003, Peinf101Scf00239g00017,
Peinf101Scf00248g02009, Peinf101Scf00249g07024, Peinf101Scf00251g13014, Peinf101Scf00251g21015, Peinf101Scf00254g00011, Peinf101Scf00261g04003, Peinf101Scf00266g00033, Peinf101Scf00267g04013, Peinf101Scf00269g04015, Peinf101Scf00295g03019, Peinf101Scf00311g04016, Peinf101Scf00321g05014, Peinf101Scf00331g05013, Peinf101Scf00338g05005, Peinf101Scf00358g02010, Peinf101Scf00359g06033, Peinf101Scf00363g03004, Peinf101Scf00371g00010, Peinf101Scf00384g00012, Peinf101Scf00386g04009, Peinf101Scf00408g07016, Peinf101Scf00416g19011, Peinf101Scf00418g11027, Peinf101Scf00418t10001, Peinf101Scf00421g22019,
Peinf101Scf00421g32002, Peinf101Scf00432g02001, Peinf101Scf00435g12016, Peinf101Scf00443g08009, Peinf101Scf00445g04016, Peinf101Scf00468g05022, Peinf101Scf00482g01022, Peinf101Scf00500g05021, Peinf101Scf00500g18024, Peinf101Scf00514g06007, Peinf101Scf00522g04018, Peinf101Scf00532g01004, Peinf101Scf00545g01036, Peinf101Scf00551g01016, Peinf101Scf00553g00021, Peinf101Scf00559g11009, Peinf101Scf00559g15010, Peinf101Scf00570g08025, Peinf101Scf00571g06003, Peinf101Scf00575g02002, Peinf101Scf00576g02014, Peinf101Scf00576g03008, Peinf101Scf00590g11005, Peinf101Scf00590g23023, Peinf101Scf00594g00001,
Peinf101Scf00606g05029, Peinf101Scf00610g08014, Peinf101Scf00613g00020, Peinf101Scf00613g08010, Peinf101Scf00613g11004, Peinf101Scf00614g11014, Peinf101Scf00628g00017, Peinf101Scf00635g02015, Peinf101Scf00645g08006, Peinf101Scf00650g21042, Peinf101Scf00650g24031, Peinf101Scf00652g12007, Peinf101Scf00657g02010, Peinf101Scf00661g02041, Peinf101Scf00665g03037, Peinf101Scf00665g04013, Peinf101Scf00665g12017, Peinf101Scf00665g22047, Peinf101Scf00665g24018, Peinf101Scf00670g03019, Peinf101Scf00679g07002, Peinf101Scf00686g00022, Peinf101Scf00692g04010, Peinf101Scf00699g00016, Peinf101Scf00716g06003,
Peinf101Scf00726g04019, Peinf101Scf00734g05021, Peinf101Scf00735g00009, Peinf101Scf00736g11022, Peinf101Scf00740g12010, Peinf101Scf00753g02022, Peinf101Scf00754g01001, Peinf101Scf00758g03014, Peinf101Scf00762g07016, Peinf101Scf00772g02013, Peinf101Scf00772g04012, Peinf101Scf00789g05005, Peinf101Scf00789g08021, Peinf101Scf00791g08016, Peinf101Scf00791g12003, Peinf101Scf00791g13002, Peinf101Scf00793g04026, Peinf101Scf00793g10007, Peinf101Scf00797g02006, Peinf101Scf00797g12004, Peinf101Scf00809g02017, Peinf101Scf00811g00051, Peinf101Scf00824g01003, Peinf101Scf00824g06012, Peinf101Scf00830g01014,
Peinf101Scf00837t13001, Peinf101Scf00857g04003, Peinf101Scf00861g03019, Peinf101Scf00866g00003, Peinf101Scf00876g06023, Peinf101Scf00914g05023, Peinf101Scf00928g08028, Peinf101Scf00931g02014, Peinf101Scf00931g03025, Peinf101Scf00936g05012, Peinf101Scf00959g06017, Peinf101Scf00961g09006, Peinf101Scf00962g26062, Peinf101Scf00969g03022, Peinf101Scf00979t00001, Peinf101Scf00980g00011, Peinf101Scf00984g03008, Peinf101Scf00986g00010, Peinf101Scf01016g03001, Peinf101Scf01016g04021, Peinf101Scf01016g07009, Peinf101Scf01016g10004, Peinf101Scf01016g11019, Peinf101Scf01018g02007, Peinf101Scf01033g05007,
Peinf101Scf01043g00019, Peinf101Scf01043g06027, Peinf101Scf01043g07003, Peinf101Scf01046g12006, Peinf101Scf01048g03016, Peinf101Scf01061g07003, Peinf101Scf01118g04012, Peinf101Scf01123g13007, Peinf101Scf01142g03028, Peinf101Scf01142g09011, Peinf101Scf01142g09043, Peinf101Scf01149g06010, Peinf101Scf01164g00027, Peinf101Scf01164g02003, Peinf101Scf01166g03003, Peinf101Scf01174g05007, Peinf101Scf01180g07007, Peinf101Scf01180g08006, Peinf101Scf01192g03042, Peinf101Scf01201g01016, Peinf101Scf01208g01028, Peinf101Scf01265g00014, Peinf101Scf01270g02011, Peinf101Scf01292g01026, Peinf101Scf01294g04017,
Peinf101Scf01317g10024, Peinf101Scf01349t10001, Peinf101Scf01380g03024, Peinf101Scf01393g02011, Peinf101Scf01402g05039, Peinf101Scf01416g05032, Peinf101Scf01426g00016, Peinf101Scf01452g10015, Peinf101Scf01458g00033, Peinf101Scf01482g02034, Peinf101Scf01486g01005, Peinf101Scf01529t01001, Peinf101Scf01553g04014, Peinf101Scf01556g06026, Peinf101Scf01556g10035, Peinf101Scf01568g01018, Peinf101Scf01586g03002, Peinf101Scf01602g02017, Peinf101Scf01611g04001, Peinf101Scf01630g00010, Peinf101Scf01632g07042, Peinf101Scf01642g02002, Peinf101Scf01648g06021, Peinf101Scf01655g00016, Peinf101Scf01666g02028,
Peinf101Scf01674g02011, Peinf101Scf01734g05019, Peinf101Scf01734g05024, Peinf101Scf01738g07016, Peinf101Scf01740g12005, Peinf101Scf01786g09067, Peinf101Scf01786g09068, Peinf101Scf01798g00004, Peinf101Scf01853g00043, Peinf101Scf01853g07041, Peinf101Scf01862g04051, Peinf101Scf01889g04044, Peinf101Scf01889g06029, Peinf101Scf01889g14046, Peinf101Scf01893g00003, Peinf101Scf01932g00006, Peinf101Scf01959g00001, Peinf101Scf01969g05042, Peinf101Scf02026g02029, Peinf101Scf02141g00035, Peinf101Scf02141g00036, Peinf101Scf02187g03013, Peinf101Scf02194g02036, Peinf101Scf02215g01024, Peinf101Scf02216g00012,
Peinf101Scf02242t02002, Peinf101Scf02246g02002, Peinf101Scf02279g01008, Peinf101Scf02288g00009, Peinf101Scf02339g07016, Peinf101Scf02361g00002, Peinf101Scf02382g08031, Peinf101Scf02576g00029, Peinf101Scf02714g01037, Peinf101Scf02714g01038, Peinf101Scf02740g00014, Peinf101Scf02744g00022, Peinf101Scf02805g00017, Peinf101Scf02974g01024, Peinf101Scf02974g02034, Peinf101Scf03038g00081, Peinf101Scf03039g02019, Peinf101Scf03039g06037, Peinf101Scf03053g00009, Peinf101Scf03063g00003, Peinf101Scf03137g00033, Peinf101Scf03265g00019, Peinf101Scf03275t01001, Peinf101Scf03409g00020, Peinf101Scf03456g00005,
Peinf101Scf03593g00010, Peinf101Scf03661g00004, Peinf101Scf03666g00015, Peinf101Scf03700g00027, Peinf101Scf03760g00003, Peinf101Scf03816g00035, Peinf101Scf03917g00011, Peinf101Scf04235g00002, Peinf101Scf04235g00043, Peinf101Scf04286g00002, Peinf101Scf04354g00001, Peinf101Scf04403g02032, Peinf101Scf04466g01006, Peinf101Scf04519g00004, Peinf101Scf04519g00008, Peinf101Scf04523g00015, Peinf101Scf04620g00001, Peinf101Scf04686g00017, Peinf101Scf04736g01035, Peinf101Scf04814g00001, Peinf101Scf05058t00001, Peinf101Scf05146g00004, Peinf101Scf05146g00009, Peinf101Scf05251g00008, Peinf101Scf05363g00061,
Peinf101Scf05410g01003, Peinf101Scf05489g00012, Peinf101Scf05577g00034, Peinf101Scf05613g00004, Peinf101Scf06809g00013, Peinf101Scf07987g00007, Peinf101Scf08004g00011, Peinf101Scf10045g00002, Peinf101Scf10361g00004, Peinf101Scf14140g00001, Peinf101Scf20185g00002

Regulon: Peinf101Scf00009g02007 targets
